IL6R
Organism: Macaca mulatta

Ligands in cell-cell communication lists:
ADAM17: listed by ConnectomeDB2025; inferred from the human pair; PMID 22575642
CNTF: listed by ConnectomeDB2025; inferred from the human pair; PMID 12643274
IL6 (Interleukin-6): listed by ConnectomeDB2025; inferred from the human pair; PMID 12829785, 14557255, 3136546